Tmprss11a
Organism: Mus musculus (translated from human by orthology)
Evidence: text mining, prediction, high-throughput screens or automatic expansion of pathway diagrams; not curated as such by hand
Identifier: Q3UQ41
Protein name: Transmembrane protease serine 11A

Text-mined or predicted regulation:
Transcription factors without a cited paper, each regulates transcription of Tmprss11a: Ctcf, Esr1, Foxa1, Gata3, Stat1, Tal1, Tfap2c [PAZAR, DoRothEA confidence D]